Purine and Pyrimidine Biosynthesis in Sulfitobacter mediterraneus KCTC 32188
Subsystem of EMBL GEMs Sulfitobacter mediterraneus KCTC 32188, a genome-scale metabolic model of Sulfitobacter mediterraneus KCTC 32188. It holds 20 reactions and 19 genes.
The model file names no subsystems; reactions are grouped by the subsystem or pathway that their identifiers have in BiGG, VMH, KEGG or MetaCyc, so a group may be only a fragment of its pathway.

1. Adenylosuccinate synthase (ADSS), EC 6.3.4.4
   L-Aspartate + GTP + IMP → N6-(1,2-Dicarboxyethyl)-AMP + GDP + 2 H+ + Phosphate  (cytosol)
   Genes: WP_025047636.1

2. Adenylsuccinate lyase (ADSL1r), EC 4.3.2.2
   N6-(1,2-Dicarboxyethyl)-AMP ⇌ AMP + Fumarate  (cytosol)
   Genes: WP_025048727.1

3. Adenylosuccinate lyase (ADSL2r), EC 4.3.2.2
   (S)-2-[5-Amino-1-(5-phospho-D-ribosyl)imidazole-4-carboxamido]succinate ⇌ 5-Amino-1-(5-Phospho-D-ribosyl)imidazole-4-carboxamide + Fumarate  (cytosol)
   Genes: WP_025048727.1

4. Phosphoribosylaminoimidazolecarboxamide formyltransferase (AICART), EC 2.1.2.3
   10-Formyltetrahydrofolate + 5-Amino-1-(5-Phospho-D-ribosyl)imidazole-4-carboxamide ⇌ 5-Formamido-1-(5-phospho-D-ribosyl)imidazole-4-carboxamide + 5,6,7,8-Tetrahydrofolate  (cytosol)
   Genes: WP_025049460.1

5. IMP cyclohydrolase (IMPC), EC 3.5.4.10
   H2O + IMP ⇌ 5-Formamido-1-(5-phospho-D-ribosyl)imidazole-4-carboxamide  (cytosol)
   Genes: WP_025049460.1

6. Phosphoribosylglycinamide formyltransferase (GARFT), EC 2.1.2.2
   10-Formyltetrahydrofolate + N1-(5-Phospho-D-ribosyl)glycinamide ⇌ N2-Formyl-N1-(5-phospho-D-ribosyl)glycinamide + H+ + 5,6,7,8-Tetrahydrofolate  (cytosol)
   Genes: WP_025049130.1

7. Phosphoribosylformylglycinamidine synthase (PRFGS), EC 6.3.5.3
   ATP + N2-Formyl-N1-(5-phospho-D-ribosyl)glycinamide + L-Glutamine + H2O → ADP + 2-(Formamido)-N1-(5-phospho-D-ribosyl)acetamidine + L-Glutamate + H+ + Phosphate  (cytosol)
   Genes: WP_025049003.1

8. Phosphoribosylaminoimidazole synthase (PRAIS), EC 6.3.3.1
   ATP + 2-(Formamido)-N1-(5-phospho-D-ribosyl)acetamidine → ADP + 5-amino-1-(5-phospho-D-ribosyl)imidazole + 2 H+ + Phosphate  (cytosol)
   Genes: WP_025049129.1

9. Fumarate dependent DHORD (DHORDfum), EC 1.3.98.1
   (S)-Dihydroorotate + Fumarate → Orotate + Succinate  (cytosol)

10. Orotate phosphoribosyltransferase (ORPT), EC 2.4.2.10
   Orotidine 5'-phosphate + Diphosphate ⇌ Orotate + 5-Phospho-alpha-D-ribose 1-diphosphate  (cytosol)
   Genes: JNX02_RS06195

11. Glutamine phosphoribosyldiphosphate amidotransferase (GLUPRT), EC 2.4.2.14
   L-Glutamine + H2O + 5-Phospho-alpha-D-ribose 1-diphosphate → L-Glutamate + Diphosphate + 5-Phospho-beta-D-ribosylamine  (cytosol)
   Genes: WP_025048985.1

12. Phosphoribosylglycinamide synthase (PRAGSr), EC 6.3.4.13
   ATP + Glycine + 5-Phospho-beta-D-ribosylamine ⇌ ADP + N1-(5-Phospho-D-ribosyl)glycinamide + H+ + Phosphate  (cytosol)
   Genes: WP_025048793.1 or WP_025049129.1

13. Aspartate carbamoyltransferase (ASPCT), EC 2.1.3.2
   L-Aspartate + Carbamoyl phosphate → N-Carbamoyl-L-aspartate + H+ + Phosphate  (cytosol)
   Genes: JNX02_RS10030

14. Dihydroorotase (DHORTS), EC 3.5.2.3
   (S)-Dihydroorotate + H2O ⇌ N-Carbamoyl-L-aspartate + H+  (cytosol)
   Genes: WP_025047961.1 or WP_025048994.1

15. CTP synthase (glutamine) (CTPS2), EC 6.3.4.2
   ATP + L-Glutamine + H2O + UTP → ADP + CTP + L-Glutamate + 2 H+ + Phosphate  (cytosol)
   Genes: JNX02_RS07600

16. IMP dehydrogenase (IMPD), EC 1.1.1.205
   H2O + IMP + NAD+ → H+ + NADH + Xanthosine 5'-phosphate  (cytosol)
   Genes: WP_025046252.1 or JNX02_RS03170

17. GMP synthase (GMPS), EC 6.3.5.2
   ATP + Ammonium + Xanthosine 5'-phosphate → AMP + GMP + 2 H+ + Diphosphate  (cytosol)
   Genes: WP_025047655.1

18. GMP synthase (GMPS2), EC 6.3.5.2
   ATP + L-Glutamine + H2O + Xanthosine 5'-phosphate → AMP + L-Glutamate + GMP + 2 H+ + Diphosphate  (cytosol)
   Genes: WP_025046180.1 or WP_025047655.1

19. Orotidine-5'-phosphate decarboxylase (OMPDC), EC 4.1.1.23
   H+ + Orotidine 5'-phosphate → CO2 + UMP  (cytosol)
   Genes: pyrF

20. Phosphoribosylaminoimidazolesuccinocarboxamide synthase (PRASCSi), EC 6.3.2.6
   5-amino-1-(5-phospho-D-ribosyl)imidazole-4-carboxylate + L-Aspartate + ATP → (S)-2-[5-Amino-1-(5-phospho-D-ribosyl)imidazole-4-carboxamido]succinate + ADP + H+ + Phosphate  (cytosol)
   Genes: purC

Genes: WP_025048727.1, WP_025047636.1, WP_025049460.1, JNX02_RS10030, JNX02_RS07600, WP_025047961.1, WP_025048994.1, WP_025049130.1, WP_025048985.1, WP_025047655.1, WP_025046180.1, WP_025046252.1, JNX02_RS03170, pyrF, JNX02_RS06195, WP_025048793.1, WP_025049129.1, purC, WP_025049003.1